AGORA2 Veillonella denticariosi JCM 15641: Lipopolysaccharide biosynthesis
Organism: Veillonella denticariosi JCM 15641
30 reactions and 15 genes.

1. 3-deoxy-D-manno-octulosonic-acid 8-phosphate synthease, reversible (KDOPSr), EC 2.5.1.55
   D-Arabinose 5-phosphate + H2O + Phosphoenolpyruvate ⇌ 3-Deoxy-D-manno-octulosonate 8-phosphate + phosphate  (cytosol)
   Genes: VEHSUH05_RS05430

2. 3-deoxy-manno-octulosonate-8-phosphatase (KDOPP), EC 3.1.3.45
   H2O + 3-Deoxy-D-manno-octulosonate 8-phosphate → 3-Deoxy-D-manno-2-octulosonate + phosphate  (cytosol)
   Genes: VEHSUH05_RS05440

3. 3-deoxy-manno-octulosonate cytidylyltransferase (KDOCT2), EC 2.7.7.38
   CTP + 3-Deoxy-D-manno-2-octulosonate → CMP-3-deoxy-D-manno-octulosonate + Diphosphate  (cytosol)
   Genes: VEHSUH05_RS05425

4. 3-deoxy-D-manno-octulosonic acid transferase (CDOSKT), EC 2.4.99.13
   CMP-3-deoxy-D-manno-octulosonate + KDO-lipid IV(A) ⇌ CMP + H+ + KDO(2)-lipid IV(A)  (cytosol)
   Genes: VEHSUH05_RS05415

5. Endotoxin Synthesis (lauroyl transferase) (EDTXS1), EC 2.3.1.-
   Dodecanoyl-ACP (n-C12:0ACP) + KDO(2)-lipid IV(A) → acyl carrier protein + KDO(2)-lipid IV(A) with laurate  (cytosol)
   Genes: VEHSUH05_RS05445 or VEHSUH05_RS05380

6. Endotoxin Synthesis (myristoyl transferase) (EDTXS2), EC 2.3.1.-
   KDO(2)-lipid IV(A) with laurate + Myristoyl-ACP (n-C14:0ACP) → acyl carrier protein + KDO(2)-lipid (A)  (cytosol)

7. heptosyltransferase I (LPS core synthesis) (HEPT1), EC 2.4.1.-
   ADP-L-glycero-D-manno-heptose + KDO(2)-lipid (A) → ADP + H+ + heptosyl-kdo2-lipidA  (cytosol)
   Genes: VEHSUH05_RS06175

8. heptosyltransferase II (LPS core synthesis) (HEPT2), EC 2.4.1.-
   ADP-L-glycero-D-manno-heptose + heptosyl-kdo2-lipidA → ADP + H+ + heptosyl-heptosyl-kdo2-lipidA  (cytosol)
   Genes: VEHSUH05_RS01810 or VEHSUH05_RS06180

9. LPS heptose kinase I (LPS core synthesis) (HEPK1), EC 2.7.1.166
   ATP + heptosyl-heptosyl-kdo2-lipidA → ADP + H+ + phospho-heptosyl-heptosyl-kdo2-lipidA  (cytosol)

10. heptosyltransferase III (LPS core synthesis) (HEPT3), EC 2.4.1.-
   ADP-L-glycero-D-manno-heptose + phospho-heptosyl-heptosyl-kdo2-lipidA → ADP + H+ + heptosyl-phospho-heptosyl-heptosyl-kdo2-lipidA  (cytosol)

11. LPS heptose kinase II (LPS core synthesis) (HEPK2), EC 2.7.1.167
   ATP + heptosyl-phospho-heptosyl-heptosyl-kdo2-lipidA → ADP + H+ + phospho-heptosyl-phospho-heptosyl-heptosyl-kdo2-lipidA  (cytosol)

12. 3-deoxy-D-manno-octulosonic acid transferase III (LPS core biosynthesis) (MOAT3C), EC 2.4.99.12
   CMP-3-deoxy-D-manno-octulosonate + phospho-heptosyl-phospho-heptosyl-heptosyl-kdo2-lipidA → CMP + H+ + kdo-phospho-heptosyl-phospho-heptosyl-heptosyl-kdo2-lipidA  (cytosol)

13. rhamnosyltransferase I (LPS core biosynthesis) (RHAT1), EC 2.4.1.-
   dTDP-L-rhamnose + kdo-phospho-heptosyl-phospho-heptosyl-heptosyl-kdo2-lipidA → dTDP + H+ + inner core oligosaccharide lipid A (E coli)  (cytosol)

14. glucosyltransferase I (LPS core synthesis) (GLCTR1), EC 2.4.1.-
   inner core oligosaccharide lipid A (E coli) + UDPglucose → glucosyl-inner core oligosaccharide lipid A + H+ + UDP  (cytosol)

15. galactosyltransferase I (LPS core synthesis) (GALT1), EC 2.4.1.-
   glucosyl-inner core oligosaccharide lipid A + UDPglucose → galactosyl-glucosyl-inner core oligosaccharide lipid A + H+ + UDP  (cytosol)

16. glucosyltransferase II (LPS core synthesis) (GLCTR2), EC 2.4.1.-
   galactosyl-glucosyl-inner core oligosaccharide lipid A + UDPglucose → glucosyl-galactosyl-glucosyl-inner core oligosaccharide lipid A + H+ + UDP  (cytosol)

17. glucosyltransferase III (LPS core synthesis) (GLCTR3), EC 2.4.1.-
   glucosyl-galactosyl-glucosyl-inner core oligosaccharide lipid A + UDPglucose → glucosyl-glucosyl-galactosyl-glucosyl-inner core oligosaccharide lipid A + H+ + UDP  (cytosol)

18. heptosyltransferase IV (LPS core synthesis) (HEPT4), EC 2.4.1.56
   ADP-L-glycero-D-manno-heptose + glucosyl-glucosyl-galactosyl-glucosyl-inner core oligosaccharide lipid A → ADP + core oligosaccharide lipid A + H+  (cytosol)

19. 3-deoxy-D-manno-octulosonic acid transferase (MOAT), EC 2.4.99.12
   CMP-3-deoxy-D-manno-octulosonate + 2,3,23-Tetrakis(beta-hydroxymyristoyl)-D-glucosaminyl-1,6-beta-D-glucosamine 1,4-bisphosphate → CMP + H+ + KDO-lipid IV(A)  (cytosol)
   Genes: VEHSUH05_RS05415

20. sedoheptulose 7-phosphate isomerase (reversible) (S7PIr), EC 5.3.1.-
   Sedoheptulose 7-phosphate ⇌ D-Glycero-D-manno-heptose 7-phosphate  (cytosol)

21. D-glycero-D-manno-heptose 7-phosphate kinase (GMHEPK), EC 2.7.1.167, 2.7.7.70
   ATP + D-Glycero-D-manno-heptose 7-phosphate → ADP + D-Glycero-D-manno-heptose 1,7-bisphosphate + H+  (cytosol)

22. D-glycero-D-manno-heptose 1,7-bisphosphate phosphatase (GMHEPPA), EC 3.1.3.82, 3.1.3.83
   D-Glycero-D-manno-heptose 1,7-bisphosphate + H2O → D-Glycero-D-manno-heptose 1-phosphate + phosphate  (cytosol)
   Genes: VEHSUH05_RS06170

23. D-glycero-D-manno-hepose 1-phosphate adenyltransferase (GMHEPAT), EC 2.7.1.167, 2.7.7.70
   ATP + D-Glycero-D-manno-heptose 1-phosphate + H+ → ADP-D-glycero-D-manno-heptose + Diphosphate  (cytosol)

24. ADP-D-glycero-D-manno-heptose epimerase (AGMHE), EC 5.1.3.20
   ADP-D-glycero-D-manno-heptose → ADP-L-glycero-D-manno-heptose  (cytosol)
   Genes: VEHSUH05_RS06165

25. dTDP-4-dehydrorhamnose reductase, reversible (TDPDRRr), EC 1.1.1.133
   dTDP-4-dehydro-6-deoxy-L-mannose(2-) + H+ + NADPH ⇌ dTDP-L-rhamnose + NADP+  (cytosol)

26. UDP-3-O-acetylglucosamine deacetylase (UHGADA), EC 3.5.1.108
   H2O + UDP-3-O-(3-hydroxytetradecanoyl)-N-acetylglucosamine → Acetate + UDP-3-O-(3-hydroxytetradecanoyl)-D-glucosamine  (cytosol)
   Genes: VEHSUH05_RS05385

27. UDP-3-O-(3-hydroxymyristoyl)glucosamine acyltransferase (U23GAAT), EC 2.3.1.191
   (R)-3-Hydroxytetradecanoyl-[acyl-carrier protein] + UDP-3-O-(3-hydroxytetradecanoyl)-D-glucosamine → acyl carrier protein + H+ + UDP-2,3-bis(3-hydroxytetradecanoyl)glucosamine  (cytosol)
   Genes: VEHSUH05_RS05375

28. Lipid A disaccaride synthase (LPADSS), EC 2.4.1.182
   2,3-Bis(3-hydroxytetradecanoyl)-beta-D-glucosaminyl 1-phosphate + UDP-2,3-bis(3-hydroxytetradecanoyl)glucosamine → H+ + Lipid A Disaccharide + UDP  (cytosol)
   Genes: VEHSUH05_RS05405

29. Tetraacyldisaccharide 4kinase (TDSK), EC 2.7.1.130
   ATP + Lipid A Disaccharide → ADP + H+ + 2,3,23-Tetrakis(beta-hydroxymyristoyl)-D-glucosaminyl-1,6-beta-D-glucosamine 1,4-bisphosphate  (cytosol)
   Genes: VEHSUH05_RS05420

30. UDP-sugar hydrolase (USHD), EC 3.6.1.45
   H2O + UDP-2,3-bis(3-hydroxytetradecanoyl)glucosamine → 2 H+ + 2,3-Bis(3-hydroxytetradecanoyl)-beta-D-glucosaminyl 1-phosphate + UMP  (cytosol)